# Integrated stress response (ISR) signaling pathway - Paraglaciecola sp. T6c
KEGG pathway pat04156
Organism: Paraglaciecola sp. T6c (Prokaryotes > Bacteria > other Gammaproteobacteria > Paraglaciecola)
Projected from a reference pathway through KEGG orthologs, so not all of it need apply to this organism.
Class: Cellular Processes > Cell growth and death

Genes
- Patl_2894: heat shock protein Hsp90 [K04079]
- Patl_R0022: tRNA-Met [K14230]
- Patl_R0031: tRNA-Met [K14230]
- Patl_R0036: tRNA-Met [K14230]
- Patl_R0037: tRNA-Met [K14230]
- Patl_R0049: tRNA-Met [K14230]
- Patl_1987: chaperone protein DnaK [K04043]
- Patl_3753: chaperonin GroEL [K04077; EC 5.6.1.7]
